RNA processing > pre-mRNA splicing > spliceosome-associated non-snRNP MOS4-associated complex (MAC) > associated components > component MAC5
Olea europaea, MapMan bin assignment (PLAZA 5.0)

Identifier: 16.2.5.2.1
Parent bin: RNA processing > pre-mRNA splicing > spliceosome-associated non-snRNP MOS4-associated complex (MAC) > associated components

Genes assigned to this bin (2):
- Oeu045924.1
- Oeu049810.1
